Organism: Intestinibaculum porci. Proteins placed by automatic annotation (unreviewed entries).

Sub-pathway: AMP from ADP
Step 1 of 1: adenylate kinase (EC 2.7.4.3). Genes: adk (SG0102_24070, A0A3G9JR55)
  AMP + ATP = 2 ADP [RHEA:12973]

Sub-pathway: AMP from adenine
Step 1 of 1: adenine phosphoribosyltransferase (EC 2.4.2.7). Genes: apt (SG0102_19460, A0A3G9J8Z5)
  AMP + diphosphate = 5-phospho-alpha-D-ribose 1-diphosphate + adenine [RHEA:16609]

Pathway: AMP biosynthesis via salvage pathway (purine metabolism) in Intestinibaculum porci.
